5-phospho-alpha-D-ribose 1-diphosphate biosynthesis in Nitrosomonas communis

Class: Metabolic intermediate biosynthesis. Proteins placed by automatic annotation (unreviewed entries).

Sub-pathway: 5-phospho-alpha-D-ribose 1-diphosphate from D-ribose 5-phosphate (route I)
Step 1 of 1: ribose-phosphate diphosphokinase (EC 2.7.6.1). Genes: prs (AAW31_09635, A0A0F7KFU2), prs (SAMN05421863_1001158, A0A1I4J254)
  D-ribose 5-phosphate + ATP = 5-phospho-alpha-D-ribose 1-diphosphate + AMP + H(+) [RHEA:15609]
